Organism: Mesorhizobium neociceri. Proteins placed by automatic annotation (unreviewed entries).

Sub-pathway: (R)-lactate from methylglyoxal
Step 1 of 2: lactoylglutathione lyase (EC 4.4.1.5). Genes: gloA (H0241_34950, A0A838BFT0)
  (R)-S-lactoylglutathione = methylglyoxal + glutathione [RHEA:19069]
Step 2 of 2: hydroxyacylglutathione hydrolase (EC 3.1.2.6). Genes: gloB (H0241_32440, A0A838BED9)
  an S-(2-hydroxyacyl)glutathione + H2O = a 2-hydroxy carboxylate + glutathione + H(+) [RHEA:21864]

Pathway: methylglyoxal degradation (secondary metabolite metabolism) in Mesorhizobium neociceri.
